Organism: Sorghum bicolor
Source: MapMan bin assignment (PLAZA 5.0)

Subunit alpha (3):
LOC8078733 Sobic.003G440600 Sobic.009G204601

Subunit beta (2):
LOC8054202, LOC8069779

MapMan bin: Cellular respiration > oxidative phosphorylation > cytochrome c reductase complex > peptidase component MPP heterodimer
Identifier: 2.4.3.3
Parent bin: Cellular respiration > oxidative phosphorylation > cytochrome c reductase complex
Child terms with annotated genes: Cellular respiration > oxidative phosphorylation > cytochrome c reductase complex > peptidase component MPP heterodimer > subunit alpha (3); Cellular respiration > oxidative phosphorylation > cytochrome c reductase complex > peptidase component MPP heterodimer > subunit beta (2)
